# Cell wall > cellulose > degradation > endo-1,4-beta-glucanase

Organism: Arabidopsis thaliana
Source: MapMan bin assignment (Mercator4 X4, Ensembl Plants 39)

Genes assigned to this bin (1):
- CEL5 (cellulase 5)

Identifier: 21.1.2.1
Parent bin: Cell wall > cellulose > degradation
